Pathway: Naphthalene degradation - Rhizobium etli bv. mimosae Mim1
KEGG pathway rel00626
Organism: Rhizobium etli bv. mimosae Mim1 (Prokaryotes > Bacteria > Alphaproteobacteria > Rhizobium)
Genes are placed on KEGG's reference pathway by orthology. The organism may not use every step.
Class: Metabolism > Xenobiotics biodegradation and metabolism

Reactions
1-Hydroxymethylnaphthalene => 1-Naphthaldehyde. 1-Hydroxymethylnaphthalene + NAD+ <=> 1-Naphthaldehyde + NADH + H+ (R06917, EC 1.1.1.1). Catalysed by alcohol dehydrogenase: REMIM1_CH01196; S-(hydroxymethyl)glutathione dehydrogenase / alcohol dehydrogenase: adhI-1 (REMIM1_CH02236), adhI-2 (REMIM1_PF00506); alcohol dehydrogenase, propanol-preferring: adhA-1 (REMIM1_PB00116), adhA-2 (REMIM1_PB00117).
(2-Naphthyl)methanol => 2-Naphthaldehyde. (2-Naphthyl)methanol + NAD+ <=> 2-Naphthaldehyde + NADH + H+ (R06927, EC 1.1.1.1). Catalysed by alcohol dehydrogenase: REMIM1_CH01196; S-(hydroxymethyl)glutathione dehydrogenase / alcohol dehydrogenase: adhI-1, adhI-2; alcohol dehydrogenase, propanol-preferring: adhA-1, adhA-2.
